Purine nucleoside salvage in Roseiflexus castenholzii DSM 13941

Class: Purine metabolism. Proteins placed by automatic annotation (unreviewed entries).

Member: purine-nucleoside phosphorylase (EC 2.4.2.1). Genes: Rcas_1655 (A7NJS7)
  a purine 2'-deoxy-D-ribonucleoside + phosphate = a purine nucleobase + 2-deoxy-alpha-D-ribose 1-phosphate [RHEA:36431]
